AGORA2 Bordetella hinzii F582: Terpenoid backbone biosynthesis
Organism: Bordetella hinzii F582
18 reactions and 10 genes.

reaction | equation | compartment | EC | gene rule | PMID
1-deoxy-D-xylulose 5-phosphate synthase | Glyceraldehyde 3-phosphate + proton + Pyruvate -> Carbon dioxide + 1-deoxy-D-xylulose 5-phosphate | cytosol | 4.1.3.37 | Bordetella_hinzii_F582__.RAST.CDS.2913 | -
1-deoxy-D-xylulose reductoisomerase, reversible | 1-deoxy-D-xylulose 5-phosphate + proton + Nicotinamide adenine dinucleotide phosphate - reduced <-> 2-C-methyl-D-erythritol 4-phosphate + Nicotinamide adenine dinucleotide phosphate | cytosol | 1.1.1.267 | Bordetella_hinzii_F582__.RAST.CDS.2610 | -
2-C-methyl-D-erythritol 4-phosphate cytidylyltransferase | 2-C-methyl-D-erythritol 4-phosphate + CTP + proton -> 4-(cytidine 5-diphospho)-2-C-methyl-D-erythritol + Diphosphate | cytosol | 2.7.7.60 | Bordetella_hinzii_F582__.RAST.CDS.3345 | -
4-(cytidine 5-diphospho)-2-C-methyl-D-erythritol kinase | 4-(cytidine 5-diphospho)-2-C-methyl-D-erythritol + ATP -> 2-phospho-4-(cytidine 5-diphospho)-2-C-methyl-D-erythritol + ADP + proton | cytosol | 2.7.1.148 | Bordetella_hinzii_F582__.RAST.CDS.738 | -
2-C-methyl-D-erythritol 2,4-cyclodiphosphate synthase | 2-phospho-4-(cytidine 5-diphospho)-2-C-methyl-D-erythritol -> 2-C-methyl-D-erythritol 2,4-cyclodiphosphate + CMP | cytosol | 4.6.1.12 | Bordetella_hinzii_F582__.RAST.CDS.3344 | -
2C-methyl-D-erythritol 2,4 cyclodiphosphate dehydratase | 2-C-methyl-D-erythritol 2,4-cyclodiphosphate + Nicotinamide adenine dinucleotide - reduced -> 1-hydroxy-2-methyl-2-(E)-butenyl 4-diphosphate + Water + Nicotinamide adenine dinucleotide | cytosol | 1.17.7.1 | Bordetella_hinzii_F582__.RAST.CDS.3423 | -
1-hydroxy-2-methyl-2-(E)-butenyl 4-diphosphate reductase (dmpp) | 1-hydroxy-2-methyl-2-(E)-butenyl 4-diphosphate + proton + Nicotinamide adenine dinucleotide - reduced -> Dimethylallyl diphosphate + Water + Nicotinamide adenine dinucleotide | cytosol | 1.17.1.2 | Bordetella_hinzii_F582__.RAST.CDS.1349 | -
4-hydroxy-3-methylbut-2-enyl diphosphate reductase (NADP), reversible | 1-hydroxy-2-methyl-2-(E)-butenyl 4-diphosphate + proton + Nicotinamide adenine dinucleotide phosphate - reduced <-> Dimethylallyl diphosphate + Water + Nicotinamide adenine dinucleotide phosphate | cytosol | 1.17.1.2 | Bordetella_hinzii_F582__.RAST.CDS.1349 | -
1-hydroxy-2-methyl-2-(E)-butenyl 4-diphosphate reductase (ipdp) | 1-hydroxy-2-methyl-2-(E)-butenyl 4-diphosphate + proton + Nicotinamide adenine dinucleotide - reduced -> Water + Isopentenyl diphosphate + Nicotinamide adenine dinucleotide | cytosol | 1.17.1.2 | Bordetella_hinzii_F582__.RAST.CDS.1349 | -
geranylgeranyltranstransferase | 2-trans,6-trans,10-trans-geranylgeranyl diphosphate(3-) + Isopentenyl diphosphate -> all-trans-Pentaprenyl diphosphate + Diphosphate | cytosol | 2.5.1.81 | Bordetella_hinzii_F582__.RAST.CDS.314 | -
trans-pentaprenyltranstransferase | Isopentenyl diphosphate + all-trans-Pentaprenyl diphosphate -> all-trans-Hexaprenyl diphosphate + Diphosphate | cytosol | 2.5.1.90 | Bordetella_hinzii_F582__.RAST.CDS.314 | -
trans-hexaprenyltranstransferase | all-trans-Hexaprenyl diphosphate + Isopentenyl diphosphate -> all-trans-Heptaprenyl diphosphate + Diphosphate | cytosol | 2.5.1.30 | Bordetella_hinzii_F582__.RAST.CDS.314 | -
all-trans-Heptaprenyltransferase | all-trans-Heptaprenyl diphosphate + Isopentenyl diphosphate -> all-trans-Octaprenyl diphosphate + Diphosphate | cytosol | 2.5.1.90 | Bordetella_hinzii_F582__.RAST.CDS.314 | -
isopentenyl-diphosphateNAD(P)+ oxidoreductase | 1-hydroxy-2-methyl-2-(E)-butenyl 4-diphosphate + proton + Nicotinamide adenine dinucleotide phosphate - reduced -> Water + Isopentenyl diphosphate + Nicotinamide adenine dinucleotide phosphate | cytosol | 1.17.1.2 | Bordetella_hinzii_F582__.RAST.CDS.1349 | -
geranylgeranyltransferase | 2 2-trans,6-trans,10-trans-geranylgeranyl diphosphate(3-) <-> Prephytoene diphosphate + Diphosphate | cytosol | 2.5.1.32 | Bordetella_hinzii_F582__.RAST.CDS.1334 | -
geranylgeranyltransferase | Prephytoene diphosphate <-> Phytoene + Diphosphate | cytosol | 2.5.1.32 | Bordetella_hinzii_F582__.RAST.CDS.1334 | -
geranylgeranyltransferase | Prephytoene diphosphate <-> 15-cis-Phytoene + Diphosphate | cytosol | 2.5.1.32 | Bordetella_hinzii_F582__.RAST.CDS.1334 | -
solanesyl-diphosphate:4-hydroxybenzoate nonaprenyltransferase | 4-hydroxybenzoate + all-trans-Nonaprenyl diphosphate; solanesyl diphosphate <-> Nonaprenyl-4-hydroxybenzoate + Diphosphate | cytosol | - | Bordetella_hinzii_F582__.RAST.CDS.122 | -

Genes: Bordetella_hinzii_F582__.RAST.CDS.738, Bordetella_hinzii_F582__.RAST.CDS.1349, Bordetella_hinzii_F582__.RAST.CDS.2610, Bordetella_hinzii_F582__.RAST.CDS.2913, Bordetella_hinzii_F582__.RAST.CDS.1334, Bordetella_hinzii_F582__.RAST.CDS.314, Bordetella_hinzii_F582__.RAST.CDS.3423, Bordetella_hinzii_F582__.RAST.CDS.3344, Bordetella_hinzii_F582__.RAST.CDS.3345, Bordetella_hinzii_F582__.RAST.CDS.122